EMC3: predicted functional interactions
Reactome functional interaction network. Organism: Homo sapiens.

EMC3 has a predicted functional interaction (classifier score) with EMC1 (0.92), EMC2 (0.92), EMC4 (0.93), EMC6 (0.89).